MapMan bin: Cellular respiration > oxidative phosphorylation > ATP synthase complex > peripheral MF1 subcomplex
Species: Oryza alta
Database: MapMan bin assignment (PLAZA 5.0)
Identifier: 2.4.6.2
Parent bin: Cellular respiration > oxidative phosphorylation > ATP synthase complex
Child terms with annotated genes: Cellular respiration > oxidative phosphorylation > ATP synthase complex > peripheral MF1 subcomplex > subunit beta (3); Cellular respiration > oxidative phosphorylation > ATP synthase complex > peripheral MF1 subcomplex > subunit gamma (2); Cellular respiration > oxidative phosphorylation > ATP synthase complex > peripheral MF1 subcomplex > subunit delta/OSCP (2); Cellular respiration > oxidative phosphorylation > ATP synthase complex > peripheral MF1 subcomplex > subunit delta_ (2); Cellular respiration > oxidative phosphorylation > ATP synthase complex > peripheral MF1 subcomplex > subunit epsilon (2)

Cellular respiration > oxidative phosphorylation > ATP synthase complex > peripheral MF1 subcomplex > subunit beta (3):
GWHGAZTO004435 GWHGAZTO036067 GWHGAZTO085012

Cellular respiration > oxidative phosphorylation > ATP synthase complex > peripheral MF1 subcomplex > subunit gamma (2):
- GWHGAZTO008188
- GWHGAZTO060267

Cellular respiration > oxidative phosphorylation > ATP synthase complex > peripheral MF1 subcomplex > subunit delta/OSCP (2):
- GWHGAZTO088586
- GWHGAZTO039826

Cellular respiration > oxidative phosphorylation > ATP synthase complex > peripheral MF1 subcomplex > subunit delta_ (2):
GWHGAZTO043938 GWHGAZTO091476

Cellular respiration > oxidative phosphorylation > ATP synthase complex > peripheral MF1 subcomplex > subunit epsilon (2):
- GWHGAZTO047398
- GWHGAZTO094068
